Organism: Zoysia japonica ssp. nagirizaki
Source: MapMan bin assignment (PLAZA 5.0)

Genes assigned to this bin (1):
- Zjn_sc00011.1.g00570.1.sm.mk

MapMan bin: Cytoskeleton organisation > plastid movement > WEB1-PMI2 actin filament reorganisation complex > component PMI2
Identifier: 20.5.7.2
Parent bin: Cytoskeleton organisation > plastid movement > WEB1-PMI2 actin filament reorganisation complex
